MapMan bin: Cell wall organisation > hemicellulose > xylan
Species: Dioscorea dumetorum
Database: MapMan bin assignment (PLAZA 5.0)
Identifier: 21.2.2
Parent bin: Cell wall organisation > hemicellulose
Child terms with annotated genes: Cell wall organisation > hemicellulose > xylan > biosynthesis (23); Cell wall organisation > hemicellulose > xylan > modification and degradation (30)

Cell wall organisation > hemicellulose > xylan > biosynthesis (23):
- DDU046G0033
- DDU222G0002
- DDU256G0085
- DDU272G0388
- DDU273G0025
- DDU281G0013
- DDU327G0007
- DDU407G0450
- DDU407G0726
- DDU445G0113
- DDU469G0236
- DDU474G0001
- DDU486G0025
- DDU506G0075
- DDU526G0111
- DDU544G0043
- DDU556G0404
- DDU565G0422
- DDU775G0141
- DDU851G0002
- DDU855G0034
- DDU879G0167
- DDU914G0176

Cell wall organisation > hemicellulose > xylan > modification and degradation (30):
DDU059G0087, DDU059G0371, DDU082G0006, DDU110G0015, DDU256G0512, DDU256G0518, DDU256G0614, DDU324G0009, DDU324G0042, DDU328G0008, DDU328G0016, DDU479G0011, DDU550G0488, DDU550G0645, DDU556G0717, DDU556G1238, DDU556G1245, DDU613G0112, DDU693G0892, DDU739G0332, DDU743G0092, DDU743G0183, DDU745G0007, DDU745G0016, DDU763G0015,
DDU764G0005, DDU784G0037, DDU792G0011, DDU799G0005, DDU801G0259
